One subsystem of EMBL GEMs Brevundimonas naejangsanensis B1, a genome-scale metabolic model of Brevundimonas naejangsanensis B1: 6 reactions and 3 genes.
The model file names no subsystems; reactions are grouped by the subsystem or pathway that their identifiers have in BiGG, VMH, KEGG or MetaCyc, so a group may be only a fragment of its pathway.

reaction | equation | compartment | EC | gene rule | PMID
4 hydroxyphenylacetate 3 monooxygenase nadh | H+ + NADH + O2 + 4-Hydroxyphenylacetate => H2O + NAD+ + 3-4-Dihydroxyphenylacetate | cytosol | 1.14.14.9 | WP_025976772.1 | -
3 4 dihydroxyphenylacetate 2 3 dioxygenase | O2 + 3-4-Dihydroxyphenylacetate => H+ + 2-Hydroxy-5-carboxymethylmuconate-Semialdehyde | cytosol | 1.13.11.15 | - | -
4 carboxy 2 hydroxymuconate 6 semialdehyde dehydrogenase | H2O + NAD+ + 2-Hydroxy-5-carboxymethylmuconate-Semialdehyde => 2 H+ + NADH + 5-Carboxymethyl-2-hydroxymuconate | cytosol | 1.2.1.60 | WP_025977516.1 | -
5 carboxy 2 oxohept 3 enedioate decarboxylation | H+ + 5-Carboxy-2-oxohept-3-enedioate => CO2 + 2-Hydroxyhepta-2-4-dienedioate | cytosol | - | WP_025977706.1 | -
2hh24dd hydratase | H2O + 2-Hydroxyhepta-2-4-dienedioate => 4-Hydroxy-2-ketopimelate | cytosol | - | - | -
4h2kpi Lyase | 4-Hydroxy-2-ketopimelate => Pyruvate + Succinic semialdehyde | cytosol | 4.1.2.52 | - | -

Genes: WP_025977516.1, WP_025976772.1, WP_025977706.1

Subsystem: 4 hydroxyphenylacetate catabolism